# Phenylalanine, tyrosine and tryptophan biosynthesis - Propioniciclava soli
KEGG pathway psoi00400
Organism: Propioniciclava soli (Prokaryotes > Bacteria > Actinomycetota > Propioniciclava)
Derived from the reference map by orthology, which does not show that the pathway is active here.
Only part of this genome's gene assignments is listed here.
Class: Metabolism > Amino acid metabolism

## Shikimate pathway, phosphoenolpyruvate + erythrose-4P => chorismate (module M00022, complete in this genome)
(1) Phosphoenolpyruvate + D-Erythrose 4-phosphate => 2-Dehydro-3-deoxy-D-arabino-heptonate 7-phosphate. Phosphoenolpyruvate + D-Erythrose 4-phosphate + H2O <=> 2-Dehydro-3-deoxy-D-arabino-heptonate 7-phosphate + Orthophosphate (R01826, EC 2.5.1.54). Catalysed by 3-deoxy-7-phosphoheptulonate synthase: PCC79_12450.
(2) 2-Dehydro-3-deoxy-D-arabino-heptonate 7-phosphate => 3-Dehydroquinate. 2-Dehydro-3-deoxy-D-arabino-heptonate 7-phosphate <=> 3-Dehydroquinate + Orthophosphate (R03083, EC 4.2.3.4). Catalysed by 3-dehydroquinate synthase: aroB (PCC79_08955).
(3) 3-Dehydroquinate <=> 3-Dehydroshikimate. 3-Dehydroquinate <=> 3-Dehydroshikimate + H2O (R03084, EC 4.2.1.10). Catalysed by 3-dehydroquinate dehydratase I: aroD (PCC79_08895).
(4) 3-Dehydroshikimate <=> Shikimate. Reaction R02413.
(5) Shikimate => Shikimate 3-phosphate. Reaction R02412.
(6) Shikimate 3-phosphate <=> 5-O-(1-Carboxyvinyl)-3-phosphoshikimate. Phosphoenolpyruvate + Shikimate 3-phosphate <=> Orthophosphate + 5-O-(1-Carboxyvinyl)-3-phosphoshikimate (R03460, EC 2.5.1.19). Catalysed by 3-phosphoshikimate 1-carboxyvinyltransferase: aroA (PCC79_09695).
(7) 5-O-(1-Carboxyvinyl)-3-phosphoshikimate => Chorismate. 5-O-(1-Carboxyvinyl)-3-phosphoshikimate <=> Chorismate + Orthophosphate (R01714, EC 4.2.3.5). Catalysed by chorismate synthase: aroC (PCC79_08965).

## Further reactions
- N-(5-Phospho-D-ribosyl)anthranilate <=> 1-(2-Carboxyphenylamino)-1-deoxy-D-ribulose 5-phosphate (R03509, EC 5.3.1.24). Catalysed by phosphoribosyl isomerase A: priA (PCC79_09095).
- 1-(2-Carboxyphenylamino)-1-deoxy-D-ribulose 5-phosphate <=> Indoleglycerol phosphate. 1-(2-Carboxyphenylamino)-1-deoxy-D-ribulose 5-phosphate <=> Indoleglycerol phosphate + CO2 + H2O (R03508, EC 4.1.1.48). Catalysed by indole-3-glycerol phosphate synthase: trpC (PCC79_09220).
- Indoleglycerol phosphate <=> L-Tryptophan. L-Serine + Indoleglycerol phosphate <=> L-Tryptophan + D-Glyceraldehyde 3-phosphate + H2O (R02722, EC 4.2.1.20). Catalysed by tryptophan synthase alpha chain: trpA (PCC79_09210).
- Prephenate => Phenylpyruvate. Prephenate <=> Phenylpyruvate + H2O + CO2 (R01373, EC 4.2.1.51). Catalysed by prephenate dehydratase: pheA (PCC79_15460).
- L-Arogenate => L-Phenylalanine. L-Arogenate <=> L-Phenylalanine + H2O + CO2 (R00691, EC 4.2.1.51). Catalysed by prephenate dehydratase: pheA.
- Indoleglycerol phosphate <=> Indole. Indoleglycerol phosphate <=> Indole + D-Glyceraldehyde 3-phosphate (R02340, EC 4.2.1.20). Catalysed by tryptophan synthase alpha chain: trpA.
- Indole => L-Tryptophan. L-Serine + Indole <=> L-Tryptophan + H2O (R00674, EC 4.2.1.20). Catalysed by tryptophan synthase alpha chain: trpA.

## Modules complete in this genome
- Shikimate pathway, phosphoenolpyruvate + erythrose-4P => chorismate (M00022)
- Phenylalanine biosynthesis, chorismate => phenylpyruvate => phenylalanine (M00024)
